# Integrated stress response (ISR) signaling pathway - Stutzerimonas stutzeri CCUG 29243
KEGG pathway psc04156
Organism: Stutzerimonas stutzeri CCUG 29243 (Prokaryotes > Bacteria > other Gammaproteobacteria > Stutzerimonas)
Projected from a reference pathway through KEGG orthologs, so not all of it need apply to this organism.
Class: Cellular Processes > Cell growth and death

Genes
- A458_11420: heat shock protein 90 [K04079]
- A458_t21818: tRNA-Met [K14230]
- A458_t21824: tRNA-Met [K14230]
- A458_t21870: tRNA-Met [K14230]
- A458_t21872: tRNA-Met [K14230]
- A458_t21918: tRNA-Met [K14230]
- dnaK (A458_04060): molecular chaperone DnaK [K04043]
- groEL (A458_04945): chaperonin GroEL [K04077; EC 5.6.1.7]
